Organism: Xenopus tropicalis

Inferred computationally, by protein orthology, from the curated human pathway; names of forms and residue numbers follow that pathway's proteins.

Steps (the source gives no order):

Step 1: Proglucagon translocates from the ER Lumen to secretory granules
Inputs: GCG(21-180) [endoplasmic reticulum lumen]
Outputs: GCG(21-180) [secretory granule lumen]
References, PMID: 3900195

Step 2: Glucagon-like Peptide 1 is secreted from intestinal L cells
Inputs: ArgN-GCG(98-127) [secretory granule lumen]
Outputs: ArgN-GCG(98-127) [extracellular region]
Activated by: Glc [extracellular region] | LEP [extracellular region] | AcCho [extracellular region]
Where:
  ArgN-GCG(98-127): with L-arginine amide at 127
  Glc = D-glucopyranose
  AcCho = acetylcholine
References, PMID: 17065399, 18519800, 11564718, 19001044, 12540594, 14719035, 15619630, 16219666, 12810581, 17681422

Members (2): gcg, lep

Name of the pathway: Synthesis, secretion, and inactivation of Glucagon-like Peptide-1 (GLP-1)
Reactome R-XTR-381771; GO: glucagon processing (GO:0120116)

Parent pathway: Incretin synthesis, secretion, and inactivation

References, PMID: 11564718, 19074620, 1499644, 17928588, 17498508, 17263764